Manes.16G103300 targets
Manihot esculenta, PlantRegMap

Method: promoter scan with the factor's binding motif, no further support

Genes with the motif in their promoter (331):
Manes.01G035800, Manes.01G036800, Manes.01G036900, Manes.01G041600, Manes.01G058300, Manes.01G064200, Manes.01G097100, Manes.01G102700, Manes.01G118100, Manes.01G118300, Manes.01G118400, Manes.01G128800, Manes.01G132300, Manes.01G151800, Manes.01G157100, Manes.01G192200, Manes.01G193600, Manes.01G209000, Manes.01G213800, Manes.01G247400, Manes.01G261700, Manes.01G269800, Manes.02G014300, Manes.02G023600, Manes.02G048200,
Manes.02G066300, Manes.02G071900, Manes.02G072700, Manes.02G084700, Manes.02G122700, Manes.02G126100, Manes.02G148800, Manes.02G153300, Manes.02G163300, Manes.02G164900, Manes.02G174100, Manes.02G174700, Manes.02G190300, Manes.02G196600, Manes.02G197300, Manes.02G197900, Manes.02G212500, Manes.02G212800, Manes.02G213700, Manes.03G000800, Manes.03G001300, Manes.03G001900, Manes.03G007000, Manes.03G016400, Manes.03G027900,
Manes.03G029500, Manes.03G038700, Manes.03G052700, Manes.03G057500, Manes.03G068000, Manes.03G074500, Manes.03G077900, Manes.03G084400, Manes.03G090900, Manes.03G110800, Manes.03G118800, Manes.03G119400, Manes.03G139800, Manes.03G165500, Manes.03G166300, Manes.03G184100, Manes.03G184200, Manes.04G002600, Manes.04G004200, Manes.04G008600, Manes.04G015200, Manes.04G016600, Manes.04G028500, Manes.04G065300, Manes.04G087900,
Manes.04G092800, Manes.04G104400, Manes.04G105500, Manes.04G110000, Manes.04G120100, Manes.04G128700, Manes.04G142600, Manes.04G144800, Manes.04G150300, Manes.04G156300, Manes.04G157100, Manes.05G035600, Manes.05G035700, Manes.05G063900, Manes.05G105700, Manes.05G125000, Manes.05G130700, Manes.05G131900, Manes.05G143700, Manes.05G146800, Manes.05G147600, Manes.05G148500, Manes.05G154000, Manes.05G167000, Manes.05G174600,
Manes.05G179300, Manes.05G179400, Manes.05G185000, Manes.05G185800, Manes.05G186700, Manes.05G206300, Manes.05G208100, Manes.06G026300, Manes.06G036200, Manes.06G036600, Manes.06G040700, Manes.06G047300, Manes.06G049800, Manes.06G065000, Manes.06G069100, Manes.06G091100, Manes.06G103100, Manes.06G105500, Manes.06G116700, Manes.06G118000, Manes.06G124400, Manes.06G159700, Manes.06G167300, Manes.07G007300, Manes.07G008100,
Manes.07G039500, Manes.07G048000, Manes.07G058700, Manes.07G065500, Manes.07G078700, Manes.07G086500, Manes.07G136300, Manes.08G007200, Manes.08G011800, Manes.08G012400, Manes.08G034500, Manes.08G037900, Manes.08G043600, Manes.08G044100, Manes.08G076800, Manes.08G077300, Manes.08G078400, Manes.08G087300, Manes.08G120200, Manes.08G124300, Manes.08G127300, Manes.08G138000, Manes.08G144400, Manes.08G147700, Manes.08G148200,
Manes.08G166400, Manes.08G166500, Manes.09G017200, Manes.09G024200, Manes.09G026300, Manes.09G028000, Manes.09G028200, Manes.09G028300, Manes.09G036900, Manes.09G048100, Manes.09G048500, Manes.09G052900, Manes.09G055400, Manes.09G061300, Manes.09G071300, Manes.09G074500, Manes.09G089300, Manes.09G089400, Manes.09G095600, Manes.09G114500, Manes.09G117600, Manes.09G117900, Manes.09G127400, Manes.09G141500, Manes.10G004200,
Manes.10G016200, Manes.10G025400, Manes.10G030100, Manes.10G040700, Manes.10G046300, Manes.10G047100, Manes.10G060200, Manes.10G062000, Manes.10G065600, Manes.10G087300, Manes.10G093300, Manes.10G118000, Manes.10G124000, Manes.10G124200, Manes.10G124400, Manes.10G128000, Manes.10G128100, Manes.10G133800, Manes.10G152300, Manes.11G002400, Manes.11G017000, Manes.11G019900, Manes.11G022500, Manes.11G023900, Manes.11G025100,
Manes.11G040600, Manes.11G047100, Manes.11G049000, Manes.11G060600, Manes.11G072300, Manes.11G074900, Manes.11G075400, Manes.11G075600, Manes.11G087200, Manes.11G091000, Manes.11G097100, Manes.11G112100, Manes.11G115900, Manes.11G132800, Manes.11G142600, Manes.11G145500, Manes.11G154400, Manes.11G159400, Manes.11G163000, Manes.12G001200, Manes.12G001600, Manes.12G006000, Manes.12G017500, Manes.12G032200, Manes.12G043200,
Manes.12G062900, Manes.12G073000, Manes.12G075200, Manes.12G076600, Manes.12G108200, Manes.13G030200, Manes.13G043500, Manes.13G046700, Manes.13G051700, Manes.13G060800, Manes.13G088700, Manes.13G141100, Manes.14G004900, Manes.14G021700, Manes.14G025800, Manes.14G033800, Manes.14G046600, Manes.14G049700, Manes.14G049800, Manes.14G054900, Manes.14G072300, Manes.14G077700, Manes.14G079300, Manes.14G080100, Manes.14G094500,
Manes.14G099400, Manes.14G104400, Manes.14G111800, Manes.14G134800, Manes.14G142800, Manes.14G143400, Manes.14G167000, Manes.14G168000, Manes.15G005200, Manes.15G012500, Manes.15G017200, Manes.15G023900, Manes.15G024700, Manes.15G044000, Manes.15G055800, Manes.15G059700, Manes.15G065600, Manes.15G072500, Manes.15G075100, Manes.15G075600, Manes.15G084200, Manes.15G121800, Manes.15G125200, Manes.15G129800, Manes.15G132600,
Manes.15G137700, Manes.15G148400, Manes.15G165100, Manes.15G171600, Manes.15G172200, Manes.15G175700, Manes.15G178800, Manes.16G028400, Manes.16G030000, Manes.16G036400, Manes.16G039100, Manes.16G070500, Manes.16G084400, Manes.16G084500, Manes.16G096100, Manes.16G102400, Manes.16G107900, Manes.16G111000, Manes.16G134000, Manes.17G005100, Manes.17G007800, Manes.17G009100, Manes.17G018000, Manes.17G032900, Manes.17G043500,
Manes.17G045500, Manes.17G046300, Manes.17G058800, Manes.17G108900, Manes.17G120100, Manes.17G121400, Manes.18G019100, Manes.18G023000, Manes.18G087800, Manes.18G088900, Manes.18G090300, Manes.18G093100, Manes.18G096900, Manes.18G121000, Manes.18G132300, Manes.18G134400, Manes.18G146500, Manes.S003400, Manes.S015700, Manes.S022900, Manes.S033700, Manes.S036400, Manes.S050300, Manes.S057000, Manes.S075200,
Manes.S086900, Manes.S094200, Manes.S095600, Manes.S108600, Manes.S110500, Manes.S111200
